Transport, Outer Membrane Porin in Marinithermus hydrothermalis DSM 14884
Subsystem of EMBL GEMs Marinithermus hydrothermalis DSM 14884, a genome-scale metabolic model of Marinithermus hydrothermalis DSM 14884. It holds 29 reactions.
The model file names no subsystems; reactions are grouped by the subsystem or pathway that their identifiers have in BiGG, VMH, KEGG or MetaCyc, so a group may be only a fragment of its pathway.

1. LalaDgluMdap (tripeptide) transport via diffusion (extracellular to periplasm)
   L-alanine-D-glutamate-meso-2,6-diaminoheptanedioate [extracellular space] ⇌ L-alanine-D-glutamate-meso-2,6-diaminoheptanedioate [periplasm]

2. Adenine transport via diffusion (extracellular to periplasm)
   Adenine [extracellular space] ⇌ Adenine [periplasm]

3. D-alanyl-D-alanine (DalaDala) transport via diffusion (extracellular to periplasm)
   D-Alanyl-D-alanine [extracellular space] ⇌ D-Alanyl-D-alanine [periplasm]

4. GlcNAc-anhMurNAc transport via diffusion (extracellular to periplasm)
   N-Acetyl-D-glucosamine(anhydrous)N-Acetylmuramic acid [extracellular space] ⇌ N-Acetyl-D-glucosamine(anhydrous)N-Acetylmuramic acid [periplasm]

5. L-aspartate transport via diffusion (extracellular to periplasm)
   L-Aspartate [extracellular space] ⇌ L-Aspartate [periplasm]

6. Butyrate transport via diffusion (extracellular to periplasm)
   Butyrate (n-C4:0) [extracellular space] ⇌ Butyrate (n-C4:0) [periplasm]

7. Calcium (Ca+2) transport via diffusion (extracellular to periplasm), EC 3.6.3.8
   Calcium [extracellular space] ⇌ Calcium [periplasm]

8. Citrate transport via diffusion (extracellular to periplasm)
   Citrate [extracellular space] ⇌ Citrate [periplasm]

9. Chloride (Cl-1) transport via diffusion (extracellular to periplasm)
   Chloride [extracellular space] ⇌ Chloride [periplasm]

10. Copper (Cu+2) transport via diffusion (extracellular to periplasm)
   Cu2+ [extracellular space] ⇌ Cu2+ [periplasm]

11. Decanoate transport via diffusion (extracellular to periplasm)
   Decanoate (n-C10:0) [extracellular space] ⇌ Decanoate (n-C10:0) [periplasm]

12. Iron (III) transport via diffusion (extracellular to periplasm)
   Fe3+ [extracellular space] ⇌ Fe3+ [periplasm]

13. Glycero-3-phosphocholine transport via diffusion (extracellular to periplasm)
   Sn-Glycero-3-phosphocholine [extracellular space] ⇌ Sn-Glycero-3-phosphocholine [periplasm]

14. Glycero-3-phosphoethanolamine transport via diffusion (extracellular to periplasm)
   Sn-Glycero-3-phosphoethanolamine [extracellular space] ⇌ Sn-Glycero-3-phosphoethanolamine [periplasm]

15. L-glutamate transport via diffusion (extracellular to periplasm)
   L-Glutamate [extracellular space] ⇌ L-Glutamate [periplasm]

16. H2O transport via diffusion (extracellular to periplasm)
   H2O [extracellular space] ⇌ H2O [periplasm]
   Genes: none (spontaneous)

17. Mercury (Hg+2) transport via diffusion (extracellular to periplasm)
   Hg2+ [extracellular space] ⇌ Hg2+ [periplasm]

18. 3-(3-hydroxyphenyl)propionate transport via diffusion (extracellular to periplasm)
   3-(3-hydroxy-phenyl)propionate [extracellular space] ⇌ 3-(3-hydroxy-phenyl)propionate [periplasm]

19. L-isoleucine transport via diffusion (extracellular to periplasm)
   L-Isoleucine [extracellular space] ⇌ L-Isoleucine [periplasm]

20. L-leucine transport via diffusion (extracellular to periplasm)
   L-Leucine [extracellular space] ⇌ L-Leucine [periplasm]

21. Melibiose transport via diffusion (extracellular to periplasm)
   Melibiose [extracellular space] ⇌ Melibiose [periplasm]

22. Molybdate transport via diffusion (extracellular to periplasm)
   Molybdate [extracellular space] ⇌ Molybdate [periplasm]

23. Ammonia transport via diffusion (extracellular to periplasm)
   Ammonium [extracellular space] ⇌ Ammonium [periplasm]
   Genes: none (spontaneous)

24. Octanoate transport via diffusion (extracellular to periplasm)
   Octanoate (n-C8:0) [extracellular space] ⇌ Octanoate (n-C8:0) [periplasm]

25. Propionate transport via diffusion
   Propionate (n-C3:0) [extracellular space] ⇌ Propionate (n-C3:0) [periplasm]

26. Putrescine transport via diffusion (extracellular to periplasm)
   Putrescine [extracellular space] ⇌ Putrescine [periplasm]

27. Tartrate transport via diffusion (extracellular to periplasm)
   L-tartrate [extracellular space] ⇌ L-tartrate [periplasm]

28. Trehalose transport via diffusion (extracellular to periplasm)
   Trehalose [extracellular space] ⇌ Trehalose [periplasm]

29. L-valine transport via diffusion (extracellular to periplasm)
   L-Valine [extracellular space] ⇌ L-Valine [periplasm]